Pathway: Benzoate degradation - Palleronia sp. LCG004
KEGG pathway plcg00362
Organism: Palleronia sp. LCG004 (Prokaryotes > Bacteria > Alphaproteobacteria > Palleronia)
Derived from the reference map by orthology, which does not show that the pathway is active here.
Class: Metabolism > Xenobiotics biodegradation and metabolism

Reactions
* 2-Oxo-2,3-dihydrofuran-5-acetate => 3-Oxoadipate. 2-Oxo-2,3-dihydrofuran-5-acetate + H2O <=> 3-Oxoadipate (R02991, EC 3.1.1.24). Catalysed by 3-oxoadipate enol-lactonase: pcaD (RVY76_12145), pcaD (RVY76_14780).
* Cyclohexane-1-carboxylate => trans-4-Hydroxycyclohexanecarboxylate. Cyclohexane-1-carboxylate + 2 Reduced ferredoxin + Oxygen + 2 H+ <=> trans-4-Hydroxycyclohexanecarboxylate + 2 Oxidized ferredoxin + H2O (R13327, EC 1.14.15.40). Catalysed by 3-phenylpropionate/trans-cinnamate dioxygenase ferredoxin reductase component: RVY76_13515.
* 3-Oxoadipate => Succinyl-CoA. 3-Oxoadipate + Acetyl-CoA <=> Acetoacetate + Succinyl-CoA (R13360, EC 2.3.1.318). Catalysed by 3-oxoadipate:acetyl-CoA acetyltransferase: RVY76_14785.
* 3,4-Dihydroxybenzoate => 3-Carboxy-cis,cis-muconate. 3,4-Dihydroxybenzoate + Oxygen <=> 3-Carboxy-cis,cis-muconate (R01631, EC 1.13.11.3). Catalysed by protocatechuate 3,4-dioxygenase, alpha subunit: pcaG (RVY76_14790); protocatechuate 3,4-dioxygenase, beta subunit: pcaH (RVY76_14795).
* 3-Carboxy-cis,cis-muconate => 2-Carboxy-2,5-dihydro-5-oxofuran-2-acetate. 2-Carboxy-2,5-dihydro-5-oxofuran-2-acetate <=> 3-Carboxy-cis,cis-muconate (R03307, EC 5.5.1.2). Catalysed by 3-carboxy-cis,cis-muconate cycloisomerase: RVY76_14775.
* 2-Carboxy-2,5-dihydro-5-oxofuran-2-acetate <=> 2-Oxo-2,3-dihydrofuran-5-acetate. 2-Carboxy-2,5-dihydro-5-oxofuran-2-acetate <=> 2-Oxo-2,3-dihydrofuran-5-acetate + CO2 (R03470, EC 4.1.1.44). Catalysed by 4-carboxymuconolactone decarboxylase: pcaC (RVY76_14800).
* 4-Hydroxybenzoate <=> 3,4-Dihydroxybenzoate. 4-Hydroxybenzoate + Oxygen + NADPH + H+ <=> 3,4-Dihydroxybenzoate + NADP+ + H2O (R01298, EC 1.14.13.2). Catalysed by p-hydroxybenzoate 3-monooxygenase: pobA (RVY76_09375).
* 3-Hydroxypimeloyl-CoA => 3-Oxopimeloyl-CoA. 3-Hydroxypimeloyl-CoA + NAD+ <=> 3-Oxopimeloyl-CoA + NADH + H+ (R05305, EC 1.1.1.35). Catalysed by 3-hydroxyacyl-CoA dehydrogenase / enoyl-CoA hydratase / 3-hydroxybutyryl-CoA epimerase: RVY76_02050.
* Glutaryl-CoA => Crotonoyl-CoA. Glutaryl-CoA + Electron-transferring flavoprotein <=> Crotonoyl-CoA + Reduced electron-transferring flavoprotein + CO2 (R02488, EC 1.3.8.6). Catalysed by glutaryl-CoA dehydrogenase: RVY76_17030.
* Crotonoyl-CoA => (S)-3-Hydroxybutanoyl-CoA. (S)-3-Hydroxybutanoyl-CoA <=> Crotonoyl-CoA + H2O (R03026, EC 4.2.1.17). Catalysed by 3-hydroxyacyl-CoA dehydrogenase / enoyl-CoA hydratase / 3-hydroxybutyryl-CoA epimerase: RVY76_02050.
* (S)-3-Hydroxybutanoyl-CoA => Acetoacetyl-CoA. (S)-3-Hydroxybutanoyl-CoA + NADP+ <=> Acetoacetyl-CoA + NADPH + H+ (R01976, EC 1.1.1.157). Catalysed by 3-hydroxybutyryl-CoA dehydrogenase: RVY76_02345.
* Acetoacetyl-CoA => Acetyl-CoA. 2 Acetyl-CoA <=> CoA + Acetoacetyl-CoA (R00238, EC 2.3.1.9). Catalysed by acetyl-CoA C-acetyltransferase: RVY76_00815, RVY76_02060, RVY76_13070.
